RNA processing > mRNA sequestration
Setaria viridis, MapMan bin assignment (PLAZA 5.0)

Identifier: 16.8
Parent bin: RNA processing
Child terms with annotated genes: RNA processing > mRNA sequestration > mRNA endoribonuclease (G3BP) (6); RNA processing > mRNA sequestration > mRNA-binding regulatory factor (TZF) (9); RNA processing > mRNA sequestration > mRNA-binding regulatory factor (UBP1) (2); RNA processing > mRNA sequestration > mRNA-binding regulatory factor (RBP45/47) (9); RNA processing > mRNA sequestration > ribonuclease (TSN) (3)

RNA processing > mRNA sequestration > mRNA endoribonuclease (G3BP) (6):
LOC117837833, LOC117845662, LOC117846608, LOC117857111, LOC117863049, LOC117865142

RNA processing > mRNA sequestration > mRNA-binding regulatory factor (TZF) (9):
LOC117838655, LOC117844500, LOC117843171, LOC117848052, LOC117858036, LOC117846831, LOC117848427, LOC117850663, LOC117846295

RNA processing > mRNA sequestration > mRNA-binding regulatory factor (UBP1) (2):
LOC117833483, LOC117860450

RNA processing > mRNA sequestration > mRNA-binding regulatory factor (RBP45/47) (9):
LOC117837865 LOC117838705 LOC117845127 LOC117845259 LOC117845928 LOC117858456 LOC117860711 LOC117864124 LOC117864231

RNA processing > mRNA sequestration > ribonuclease (TSN) (3):
Sevir.7G090900, LOC117852505, LOC117864621
